L-proline biosynthesis in Komagataella phaffii CBS 7435

Class: Amino-acid biosynthesis. Proteins placed by automatic annotation (unreviewed entries).

Sub-pathway: L-glutamate 5-semialdehyde from L-ornithine
Step 1 of 1: ornithine aminotransferase (EC 2.6.1.13). Genes: CAR2 (PP7435_Chr3-0803, F2QWH8)
  a 2-oxocarboxylate + L-ornithine = L-glutamate 5-semialdehyde + an L-alpha-amino acid [RHEA:13877]

Sub-pathway: L-proline from L-glutamate 5-semialdehyde
Step 1 of 1: pyrroline-5-carboxylate reductase (EC 1.5.1.2). Genes: PRO3 (PP7435_Chr4-0587, F2QZC0)
  L-proline + NADP(+) = (S)-1-pyrroline-5-carboxylate + NADPH + 2 H(+) [RHEA:14109]
